Pathway: Arginine and proline metabolism - Prevotella sp. oral taxon 299
KEGG pathway pro00330
Organism: Prevotella sp. oral taxon 299 (Prokaryotes > Bacteria > Bacteroidota > Prevotella)
Genes are placed on KEGG's reference pathway by orthology. The organism may not use every step.
Class: Metabolism > Amino acid metabolism

## Reactions
* L-Arginine => Agmatine. L-Arginine <=> Agmatine + CO2 (R00566, EC 4.1.1.19). Catalysed by arginine decarboxylase: HMPREF0669_01387.
* N-Carbamoylputrescine => Putrescine. N-Carbamoylputrescine + H2O <=> Putrescine + CO2 + Ammonia (R01152, EC 3.5.1.53). Catalysed by N-carbamoylputrescine amidase: HMPREF0669_00018.
* Putrescine => N-Acetylputrescine. Acetyl-CoA + Putrescine <=> CoA + N-Acetylputrescine (R01154, EC 2.3.1.57). Catalysed by diamine N-acetyltransferase: HMPREF0669_00405.
* L-erythro-4-Hydroxyglutamate => (4R)-4-Hydroxy-2-oxoglutarate. L-erythro-4-Hydroxyglutamate + 2-Oxoglutarate <=> (4R)-4-Hydroxy-2-oxoglutarate + L-Glutamate (R05052, EC 2.6.1.1). Catalysed by aspartate aminotransferase: HMPREF0669_00355, HMPREF0669_01123.
